(S)-allantoin degradation in Anopheles merus

Class: Nitrogen metabolism. Proteins placed by automatic annotation (unreviewed entries).

Sub-pathway: allantoate from (S)-allantoin
Step 1 of 1: allantoinase (EC 3.5.2.5). Genes: AMEM004147 (A0A182UV22)
  (S)-allantoin + H2O = allantoate + H(+) [RHEA:17029]
